RNA processing > RNA homeostasis > Exosome complex > associated co-factor activities > SUPERKILLER (SKI) regulation complex > RNA helicase component SKI2
Lotus japonicus, MapMan bin assignment (MapMan store resource 543)

Identifier: 16.4.2.2.6.1
Parent bin: RNA processing > RNA homeostasis > Exosome complex > associated co-factor activities > SUPERKILLER (SKI) regulation complex

Genes assigned to this bin (1):
- lotjagi6g1v0134200
